Organism: Mizugakiibacter sediminis. Proteins placed by automatic annotation (unreviewed entries).

Sub-pathway: (S)-tetrahydrodipicolinate from L-aspartate
Step 2 of 4: aspartate-semialdehyde dehydrogenase (EC 1.2.1.11). Genes: asd (MBSD_n0265, A0A0K8QKG6)
  L-aspartate 4-semialdehyde + phosphate + NADP(+) = 4-phospho-L-aspartate + NADPH + H(+) [RHEA:24284]
Step 3 of 4: 4-hydroxy-tetrahydrodipicolinate synthase (EC 4.3.3.7). Genes: dapA (MBSD_n2758, A0A0K8QRA1)
  L-aspartate 4-semialdehyde + pyruvate = (2S,4S)-4-hydroxy-2,3,4,5-tetrahydrodipicolinate + H2O + H(+) [RHEA:34171]
Step 4 of 4: 4-hydroxy-tetrahydrodipicolinate reductase (EC 1.17.1.8). Genes: dapB (MBSD_n2367, A0A0K8QQN9)
  (S)-2,3,4,5-tetrahydrodipicolinate + NADP(+) + H2O = (2S,4S)-4-hydroxy-2,3,4,5-tetrahydrodipicolinate + NADPH + H(+) [RHEA:35331]
  (S)-2,3,4,5-tetrahydrodipicolinate + NAD(+) + H2O = (2S,4S)-4-hydroxy-2,3,4,5-tetrahydrodipicolinate + NADH + H(+) [RHEA:35323]

Sub-pathway: LL-2,6-diaminopimelate from (S)-tetrahydrodipicolinate (succinylase route)
Step 1 of 3: 2,3,4,5-tetrahydropyridine-2,6-dicarboxylate N-succinyltransferase (EC 2.3.1.117). Genes: dapD (MBSD_n1853, A0A0K8QNS1)
  (S)-2,3,4,5-tetrahydrodipicolinate + succinyl-CoA + H2O = (S)-2-succinylamino-6-oxoheptanedioate + CoA [RHEA:17325]
Step 3 of 3: succinyl-diaminopimelate desuccinylase (EC 3.5.1.18). Genes: dapE (MBSD_n1855, A0A0K8QQ61)
  N-succinyl-(2S,6S)-2,6-diaminopimelate + H2O = (2S,6S)-2,6-diaminopimelate + succinate [RHEA:22608]

Sub-pathway: DL-2,6-diaminopimelate from LL-2,6-diaminopimelate
Step 1 of 1: diaminopimelate epimerase (EC 5.1.1.7). Genes: dapF (MBSD_n0096, A0A0K8QJ11)
  (2S,6S)-2,6-diaminopimelate = meso-2,6-diaminopimelate [RHEA:15393]

Not placed at a step:
Other members. Genes: MBSD_n1954 (A0A0K8QP42)

Pathway: L-lysine biosynthesis via DAP pathway (amino-acid biosynthesis) in Mizugakiibacter sediminis.
